Organism: Desulfitobacterium chlororespirans DSM 11544. Proteins placed by automatic annotation (unreviewed entries).

Member: purine-nucleoside phosphorylase (EC 2.4.2.1). Genes: SAMN02745215_02265 (A0A1M7TN66)
  a purine D-ribonucleoside + phosphate = a purine nucleobase + alpha-D-ribose 1-phosphate [RHEA:19805]
Member: purine-nucleoside phosphorylase (EC 2.4.2.1). Genes: SAMN02745215_03020 (A0A1M7U5S8)
  a purine 2'-deoxy-D-ribonucleoside + phosphate = a purine nucleobase + 2-deoxy-alpha-D-ribose 1-phosphate [RHEA:36431]

Pathway: purine nucleoside salvage (purine metabolism) in Desulfitobacterium chlororespirans DSM 11544.
